L-phenylalanine biosynthesis in Stieleria bergensis

Class: Amino-acid biosynthesis. Proteins placed by automatic annotation (unreviewed entries).

Sub-pathway: phenylpyruvate from prephenate
Step 1 of 1: prephenate dehydratase (EC 4.2.1.51). Genes: pheA (SV7mr_14170, A0A517SS05)
  prephenate + H(+) = 3-phenylpyruvate + CO2 + H2O [RHEA:21648]
